# Head and Neck Neoplasms

Organism: Mus musculus
Source: Rat Genome Database disease ontology annotations
Further genes annotated only to more specific terms: 10606
Evidence codes: ISO sequence orthology

Soft tissue tumors or cancer arising from the mucosal surfaces of the LIP; oral cavity; PHARYNX; LARYNX; and cervical esophagus. Other sites included are the NOSE and PARANASAL SINUSES; SALIVARY GLANDS; THYROID GLAND and PARATHYROID GLANDS; and MELANOMA and non-melanoma skin cancers of the head and neck. (from Holland et al., Cancer Medicine, 4th ed, p1651)

Genes annotated directly (27):
- Areg (amphiregulin): ISO from CTD PMID:15342401
- Bap1 (Brca1 associated protein 1): ISO from CTD PMID:25231345
- Bcl2 (B cell leukemia/lymphoma 2): ISO from CTD PMID:18566236
- Bcl2l1 (BCL2-like 1): ISO from CTD PMID:18566236
- Cebpa (CCAAT/enhancer binding protein alpha): ISO from CTD PMID:17510391
- Csf3 (colony stimulating factor 3 (granulocyte)): ISO from CTD PMID:7692001
- Dpyd (dihydropyrimidine dehydrogenase): ISO from CTD PMID:19020767
- Egfr (epidermal growth factor receptor): ISO from CTD PMID:12942316; ISO PMID:16467544
- Ercc2 (excision repair cross-complementing rodent repair deficiency, complementation group 2): severity, ISO PMID:26659720
- Fat1 (FAT atypical cadherin 1): ISO from CTD PMID:23354438
- Gpx1 (glutathione peroxidase 1): ISO from CTD PMID:15557674
- Grp (gastrin releasing peptide): ISO from CTD PMID:15342401
- Mal (myelin and lymphocyte protein, T cell differentiation protein): ISO from CTD PMID:19445022
- Mapk1 (mitogen-activated protein kinase 1): ISO from CTD PMID:15342401
- Mapk3 (mitogen-activated protein kinase 3): ISO from CTD PMID:15342401
- Mmp1a (matrix metallopeptidase 1a (interstitial collagenase)): ISO PMID:19843588
- Mmp1b (matrix metallopeptidase 1b (interstitial collagenase)): ISO PMID:19843588
- Pramex1 (PRAME like, X-linked 1): ISO from CTD PMID:16179254
- Rad51 (RAD51 recombinase): ISO from CTD PMID:22613844
- Rarb (retinoic acid receptor, beta): ISO from CTD PMID:17549354
- Srsf2 (serine and arginine-rich splicing factor 2): ISO PMID:21764905
- Stat6 (signal transducer and activator of transcription 6): ISO from CTD PMID:21765211
- Tgfa (transforming growth factor alpha): ISO from CTD PMID:15342401
- Tyms (thymidylate synthase): ISO from CTD PMID:19020767
- Urod (uroporphyrinogen decarboxylase): ISO from CTD PMID:21270338
- Vegfa (vascular endothelial growth factor A): ISO from CTD PMID:16499871
- Xrcc3 (X-ray repair complementing 3): ISO from CTD PMID:22613844

Identifier: DOID:9006169
Synonyms: head, neck neoplasms; Head Neoplasms; Neck Neoplasms; UADT Neoplasm; UADT Neoplasms; upper aerodigestive tract neoplasm
Parent terms: is a Neoplasms by Site
Child terms with annotated genes: head and neck cancer (1954); Esophageal Neoplasms (5572); Parathyroid Neoplasms (4); Thyroid Neoplasms (8345); Otorhinolaryngologic Neoplasms (251); Facial Neoplasms (8); Mouth Neoplasms (263)
